A KEGG organism pathway
Organism: Paraburkholderia xenovorans LB400 (Prokaryotes > Bacteria > Betaproteobacteria > Paraburkholderia)
Projected from a reference pathway through KEGG orthologs, so not all of it need apply to this organism.

Reactions
- Chloranil => Tetrachlorohydroquinone. Tetrachlorohydroquinone + NAD+ <=> Chloranil + NADH + H+ (R11585, EC 1.1.1.404). Catalysed by tetrachlorobenzoquinone reductase: Bxe_B2369.
- 2-Chloromaleylacetate => 2-Maleylacetate. 2-Chloromaleylacetate + NADH <=> 2-Maleylacetate + NAD+ + Cl- (R05355, EC 1.3.1.32). Catalysed by maleylacetate reductase: clcE (Bxe_A1126).
- 3,4,6-Trichlorocatechol => 2,3,5-Trichloro-cis,cis-muconate. 3,4,6-Trichlorocatechol + Oxygen <=> 2,3,5-Trichloro-cis,cis-muconate (R06833, EC 1.13.11.-). Catalysed by chlorocatechol 1,2-dioxygenase: clcA (Bxe_A1130).
- 2,3,5-Trichloro-cis,cis-muconate => 2,5-Dichloro-carboxymethylenebut-2-en-4-olide. 2,3,5-Trichloro-cis,cis-muconate <=> 2,5-Dichloro-carboxymethylenebut-2-en-4-olide + Hydrochloric acid (R06834, EC 5.5.1.7). Catalysed by chloromuconate cycloisomerase: clcB (Bxe_A1129).
- 2,5-Dichloro-carboxymethylenebut-2-en-4-olide => 2,5-Dichloro-4-oxohex-2-enedioate. 2,5-Dichloro-carboxymethylenebut-2-en-4-olide + H2O <=> 2,5-Dichloro-4-oxohex-2-enedioate (R06835, EC 3.1.1.45). Catalysed by carboxymethylenebutenolidase: clcD (Bxe_A1127), Bxe_A3568, Bxe_B2832, Bxe_A4330, Bxe_B0274, Bxe_B0548.
- 2,5-Dichloro-4-oxohex-2-enedioate => 2-Chloro-3-oxoadipate. 2,5-Dichloro-4-oxohex-2-enedioate + 2 NADH + 2 H+ <=> 2-Chloro-3-oxoadipate + Hydrochloric acid + 2 NAD+ (R06848, EC 1.3.1.32). Catalysed by maleylacetate reductase: clcE.
- Chloroacetic acid => Glycolate. Chloroacetic acid + H2O <=> Glycolate + Hydrochloric acid (R05287, EC 3.8.1.2, 3.8.1.3). Catalysed by 2-haloacid dehalogenase: Bxe_A1648, Bxe_B0322, Bxe_B1493, Bxe_C0774; haloacetate dehalogenase: Bxe_A4275.
- 3,6-Dichlorocatechol => 2,5-Dichloro-cis,cis-muconate. 3,6-Dichlorocatechol + Oxygen <=> 2,5-Dichloro-cis,cis-muconate (R05409, EC 1.13.11.-). Catalysed by chlorocatechol 1,2-dioxygenase: clcA.
- 2,5-Dichloro-cis,cis-muconate => trans-2-Chloro-4-carboxymethylenebut-2-en-1,4-olide. trans-2-Chloro-4-carboxymethylenebut-2-en-1,4-olide + Hydrochloric acid <=> 2,5-Dichloro-cis,cis-muconate (R05392, EC 5.5.1.7). Catalysed by chloromuconate cycloisomerase: clcB.
- cis-2-Chloro-4-carboxymethylenebut-2-en-1,4-olide => 2-Chloromaleylacetate. cis-2-Chloro-4-carboxymethylenebut-2-en-1,4-olide + H2O <=> 2-Chloromaleylacetate (R05511, EC 3.1.1.45). Catalysed by carboxymethylenebutenolidase: clcD, Bxe_A3568, Bxe_B2832, Bxe_A4330, Bxe_B0274, Bxe_B0548.
- 3-Chlorocatechol => 2-Chloro-cis,cis-muconate. 3-Chlorocatechol + Oxygen <=> 2-Chloro-cis,cis-muconate (R06839, EC 1.13.11.-). Catalysed by chlorocatechol 1,2-dioxygenase: clcA.
- 2-Chloro-cis,cis-muconate => trans-4-Carboxymethylenebut-2-en-4-olide. 2-Chloro-cis,cis-muconate <=> trans-4-Carboxymethylenebut-2-en-4-olide + Hydrochloric acid (R06840, EC 5.5.1.7). Catalysed by chloromuconate cycloisomerase: clcB.
- trans-4-Carboxymethylenebut-2-en-4-olide => 2-Maleylacetate. trans-4-Carboxymethylenebut-2-en-4-olide + H2O <=> 2-Maleylacetate (R06838, EC 3.1.1.45). Catalysed by carboxymethylenebutenolidase: clcD, Bxe_A3568, Bxe_B2832, Bxe_A4330, Bxe_B0274, Bxe_B0548.
- 3-Chlorocatechol => 3-Chloro-2-hydroxymuconic semialdehyde. 3-Chlorocatechol + Oxygen <=> 3-Chloro-2-hydroxymuconic semialdehyde (R07827, EC 1.13.11.39). Catalysed by biphenyl-2,3-diol 1,2-dioxygenase: bphC (Bxe_C1191).
- 2,4-Dichlorophenoxyacetate => 2,4-Dichlorophenol. 2,4-Dichlorophenoxyacetate + 2-Oxoglutarate + Oxygen <=> 2,4-Dichlorophenol + Glyoxylate + Succinate + CO2 (R05419, EC 1.14.11.-). Catalysed by 2,4-dichlorophenoxyacetate dioxygenase: Bxe_B2141, Bxe_B2152, Bxe_B2155, Bxe_B2158.
- 3,5-Dichlorocatechol => 2,4-Dichloro-cis,cis-muconate. 3,5-Dichlorocatechol + Oxygen <=> 2,4-Dichloro-cis,cis-muconate (R05407, EC 1.13.11.-). Catalysed by chlorocatechol 1,2-dioxygenase: clcA.
- 4-Chlorophenoxyacetate => 4-Chlorophenol. 4-Chlorophenoxyacetate + 2-Oxoglutarate + Oxygen <=> 4-Chlorophenol + Glyoxylate + Succinate + CO2 (R05493, EC 1.14.11.-). Catalysed by 2,4-dichlorophenoxyacetate dioxygenase: Bxe_B2141, Bxe_B2152, Bxe_B2155, Bxe_B2158.
- 4-Chlorocatechol => 3-Chloro-cis,cis-muconate. 4-Chlorocatechol + Oxygen <=> 3-Chloro-cis,cis-muconate (R04258, EC 1.13.11.1). Catalysed by catechol 1,2-dioxygenase: catA (Bxe_A2109).
- 3-Chloro-cis,cis-muconate => 2-Chloro-2,5-dihydro-5-oxofuran-2-acetate. 2-Chloro-2,5-dihydro-5-oxofuran-2-acetate <=> 3-Chloro-cis,cis-muconate (R04259, EC 5.5.1.7). Catalysed by chloromuconate cycloisomerase: clcB.
- cis-4-Carboxymethylenebut-2-en-4-olide => 2-Maleylacetate. cis-4-Carboxymethylenebut-2-en-4-olide + H2O <=> 2-Maleylacetate (R03893, EC 3.1.1.45). Catalysed by carboxymethylenebutenolidase: clcD, Bxe_A3568, Bxe_B2832, Bxe_A4330, Bxe_B0274, Bxe_B0548.
- 3-Chloro-cis,cis-muconate => Protoanemonin. 3-Chloro-cis,cis-muconate <=> Protoanemonin + Hydrochloric acid + CO2 (R05390, EC 5.5.1.1). Catalysed by muconate cycloisomerase: catB (Bxe_A2108).
- Protoanemonin => cis-Acetylacrylate. Protoanemonin + H2O <=> cis-Acetylacrylate (R05510, EC 3.1.1.45). Catalysed by carboxymethylenebutenolidase: clcD, Bxe_A3568, Bxe_B2832, Bxe_A4330, Bxe_B0274, Bxe_B0548.
- Tetrachlorocatechol => Tetrachloro-cis,cis-muconate. Tetrachlorocatechol + Oxygen <=> Tetrachloro-cis,cis-muconate (R09134, EC 1.13.11.1). Catalysed by catechol 1,2-dioxygenase: catA.
- Tetrachloro-cis,cis-muconate => 2,3,5-Trichlorodienelactone. Tetrachloro-cis,cis-muconate <=> 2,3,5-Trichlorodienelactone + Hydrochloric acid (R09135, EC 5.5.1.7). Catalysed by chloromuconate cycloisomerase: clcB.
- 2,3,5-Trichlorodienelactone => 2,3,5-Trichloromaleylacetate. 2,3,5-Trichlorodienelactone + H2O <=> 2,3,5-Trichloromaleylacetate (R09136, EC 3.1.1.45). Catalysed by carboxymethylenebutenolidase: clcD, Bxe_A3568, Bxe_B2832, Bxe_A4330, Bxe_B0274, Bxe_B0548.
- 2,3,5-Trichloromaleylacetate => 2,4-Dichloro-3-oxoadipate. 2,3,5-Trichloromaleylacetate + 2 NADH + 2 H+ <=> 2,4-Dichloro-3-oxoadipate + 2 NAD+ + Hydrochloric acid (R09137, EC 1.3.1.32). Catalysed by maleylacetate reductase: clcE.
- 2,3,5-Trichloromaleylacetate => 2,4-Dichloro-3-oxoadipate. 2,3,5-Trichloromaleylacetate + 2 NADPH + 2 H+ <=> 2,4-Dichloro-3-oxoadipate + 2 NADP+ + Hydrochloric acid (R09138, EC 1.3.1.32). Catalysed by maleylacetate reductase: clcE.

Compounds on the reference map, across all species
CO2; Succinate; Catechol; Phenol; Glycolate; Hydroquinone; 2-Hydroxymuconate semialdehyde; Benzene; 4-Chlorophenol; 2-Maleylacetate; 4-Chlorocatechol; Pentachlorophenol; 2,4-Dichlorophenol; Benzene-1,2,4-triol; 3,5-Dichlorocatechol; Tetrachlorohydroquinone; 2-Chloro-cis,cis-muconate; 3-Chloro-cis,cis-muconate; 2,4-Dichlorophenoxyacetate; 2,4-Dichloro-cis,cis-muconate; cis-1,2-Dihydrobenzene-1,2-diol; cis-4-Carboxymethylenebut-2-en-4-olide; 2-Chloro-2,5-dihydro-5-oxofuran-2-acetate; cis-2-Chloro-4-carboxymethylenebut-2-en-1,4-olide; trans-2-Chloro-4-carboxymethylenebut-2-en-1,4-olide; 3-Chlorocatechol; 6-Chlorobenzene-1,2,4-triol; 2-Chloromaleylacetate; 1,2,4-Trichlorobenzene; gamma-Pentachlorocyclohexene; 1,3,4,6-Tetrachloro-1,4-cyclohexadiene; 2,4,5-Trichloro-2,5-cyclohexadiene-1-ol; 2,5-Dichloro-2,5-cyclohexadiene-1,4-diol; 2,5-Dichlorohydroquinone; Chlorohydroquinone; 2,5-Dichlorophenol; cis,cis-4-Hydroxymuconic semialdehyde; Chloroacetic acid; beta-1,2,3,4,5,6-Hexachlorocyclohexane; delta-3,4,5,6-Tetrachlorocyclohexene; Chlorobenzene; Lindane; 4-Chlorophenoxyacetate; 5-Chloro-2-hydroxymuconic semialdehyde; Protoanemonin; cis-Acetylacrylate; 1,4-Dichlorobenzene; 3,6-Dichloro-cis-1,2-dihydroxycyclohexa-3,5-diene; 3,6-Dichlorocatechol; 2,5-Dichloro-cis,cis-muconate; 2,6-Dichlorophenol; 2,6-Dichlorohydroquinone; 2,4,6-Trichlorophenol; 2,3,6-Trichlorohydroquinone; 2,4,5-Trichlorophenoxyacetic acid; 2,4,5-Trichlorophenol; 5-Chloro-1,2,4-trihydroxybenzene; 2-Hydroxy-1,4-benzoquinone; 5,6-Dichloro-1,3-cyclohexadiene; 3,4,6-Trichlorocatechol; 3,4,6-Trichloro-cis-1,2-dihydroxycyclohexa-3,5-diene; 2,3,5-Trichloro-cis,cis-muconate; 2,5-Dichloro-carboxymethylenebut-2-en-4-olide; 2,5-Dichloro-4-oxohex-2-enedioate; 2-Chloro-3-oxoadipate; 3-Chloro-cis-1,2-dihydroxycyclohexa-3,5-diene; trans-4-Carboxymethylenebut-2-en-4-olide; 2,4-Dichloroaniline; 4-Chloroaniline; beta-2,3,4,5,6-Pentachlorocyclohexanol; beta-2,3,5,6-Tetrachloro-1,4-cyclohexanediol; 3-Chloro-2-hydroxymuconic semialdehyde; 1,2,3,4-Tetrachlorobenzene; cis-Chlorobenzene dihydrodiol; Tetrachlorocatechol; Tetrachloro-cis,cis-muconate; 2,3,5-Trichlorodienelactone; 2,3,5-Trichloromaleylacetate; 2,4-Dichloro-3-oxoadipate; Chloranil; 2,6-Dichloro-p-benzoquinone; 2,5-Dichloro-p-benzoquinone; 5-Chloro-2-hydroxy-p-benzoquinone

Name of this pathway: Chlorocyclohexane and chlorobenzene degradation - Paraburkholderia xenovorans LB400
KEGG pathway bxe00361
Class: Metabolism > Xenobiotics biodegradation and metabolism

Related pathways
- Citrate cycle (TCA cycle); Benzoate degradation; Glyoxylate and dicarboxylate metabolism
